EMBL GEMs Catenulispora acidiphila DSM 44928: Citric Acid Cycle
Organism: Catenulispora acidiphila DSM 44928
12 reactions and 21 genes.
The model file names no subsystems; reactions are grouped by the subsystem or pathway that their identifiers have in BiGG, VMH, KEGG or MetaCyc, so a group may be only a fragment of its pathway.

1. Oxoglutarate dehydrogenase (dihydrolipoamide S-succinyltransferase), EC 2.3.1.61
   CoA + S Succinyldihydrolipoamide -> Succinyl-CoA + Dihydrolipoamide  (cytosol)
   Genes: WP_012786044.1 or WP_015793656.1 or WP_015794752.1

2. Succinyl-CoA synthetase (ADP-forming), EC 6.2.1.5
   ATP + CoA + Succinate <-> ADP + Phosphate + Succinyl-CoA  (cytosol)
   Genes: WP_015796534.1 and WP_015796535.1

3. Fumarate reductase
   Fumarate + Menaquinol 8 -> Menaquinone 8 + Succinate  (cytosol)
   Genes: (WP_012784976.1 and WP_012785000.1 and WP_012785001.1 and WP_012785002.1) or (WP_012784977.1 and WP_012785000.1 and WP_012785001.1 and WP_012785002.1) or (WP_012784999.1 and WP_012785000.1 and WP_012785001.1 and WP_012785002.1)

4. Fumarate reductase, EC 1.3.99.1
   2-Demethylmenaquinol 8 + Fumarate -> 2-Demethylmenaquinone 8 + Succinate  (cytosol)
   Genes: (WP_012784976.1 and WP_012785000.1 and WP_012785001.1 and WP_012785002.1) or (WP_012784977.1 and WP_012785000.1 and WP_012785001.1 and WP_012785002.1) or (WP_012784999.1 and WP_012785000.1 and WP_012785001.1 and WP_012785002.1)

5. Fumarase, EC 4.2.1.2
   Fumarate + H2O <-> L-Malate  (cytosol)
   Genes: WP_012784943.1 or WP_015795673.1

6. Malate dehydrogenase, EC 1.1.1.37
   L-Malate + NAD+ <-> H+ + NADH + Oxaloacetate  (cytosol)
   Genes: WP_015792526.1 or WP_015796521.1

7. Citrate synthase, EC 2.3.3.3
   Acetyl-CoA + H2O + Oxaloacetate -> Citrate + CoA + H+  (cytosol)
   Genes: WP_015794733.1 or WP_015797326.1

8. Aconitase, EC 4.2.1.3
   Citrate <-> Isocitrate  (cytosol)
   Genes: WP_041540131.1

9. Aconitase (half-reaction B, Isocitrate hydro-lyase), EC 4.2.1.3
   Cis-Aconitate + H2O <-> Isocitrate  (cytosol)
   Genes: WP_015792770.1 or WP_041540131.1

10. Isocitrate dehydrogenase (NADP), EC 1.1.1.42
   Isocitrate + NADP+ <-> 2-Oxoglutarate + CO2 + NADPH  (cytosol)
   Genes: WP_015796524.1

11. Aconitase (half-reaction A, Citrate hydro-lyase), EC 4.2.1.3
   Citrate <-> Cis-Aconitate + H2O  (cytosol)
   Genes: WP_015792770.1 or WP_041540131.1

12. Succinate dehydrogenase, EC 1.3.5.1
   FADH2 + Fumarate -> FAD + Succinate  (cytosol)
   Genes: WP_015793840.1 or (WP_012784976.1 and WP_012785000.1 and WP_012785001.1 and WP_012785002.1) or (WP_012784977.1 and WP_012785000.1 and WP_012785001.1 and WP_012785002.1) or (WP_012784999.1 and WP_012785000.1 and WP_012785001.1 and WP_012785002.1)